Organism: Maritalea myrionectae. Proteins placed by automatic annotation (unreviewed entries).

Sub-pathway: thiamine phosphate from 4-amino-2-methyl-5-diphosphomethylpyrimidine and 4-methyl-5-(2-phosphoethyl)-thiazole
Step 1 of 1: thiamine phosphate synthase (EC 2.5.1.3). Genes: MXMO3_01068 (A0A2R4MCJ5)
  2-(2-carboxy-4-methylthiazol-5-yl)ethyl phosphate + 4-amino-2-methyl-5-(diphosphooxymethyl)pyrimidine + 2 H(+) = thiamine phosphate + CO2 + diphosphate [RHEA:47848]
  2-[(2R,5Z)-2-carboxy-4-methylthiazol-5(2H)-ylidene]ethyl phosphate + 4-amino-2-methyl-5-(diphosphooxymethyl)pyrimidine + 2 H(+) = thiamine phosphate + CO2 + diphosphate [RHEA:47844]
  4-methyl-5-(2-phosphooxyethyl)-thiazole + 4-amino-2-methyl-5-(diphosphooxymethyl)pyrimidine + H(+) = thiamine phosphate + diphosphate [RHEA:22328]

Not placed at a step:
Member: phosphomethylpyrimidine synthase (EC 4.1.99.17). Genes: thiC (MXMO3_01064, A0A2R4MCD6)
  5-amino-1-(5-phospho-beta-D-ribosyl)imidazole + S-adenosyl-L-methionine = 4-amino-2-methyl-5-(phosphooxymethyl)pyrimidine + CO + 5'-deoxyadenosine + formate + L-methionine + 3 H(+) [RHEA:24840]
Member: thiazole synthase (EC 2.8.1.10). Genes: thiG (MXMO3_01067, A0A2R4MC35)
  [ThiS sulfur-carrier protein]-C-terminal-Gly-aminoethanethioate + 2-iminoacetate + 1-deoxy-D-xylulose 5-phosphate = [ThiS sulfur-carrier protein]-C-terminal Gly-Gly + 2-[(2R,5Z)-2-carboxy-4-methylthiazol-5(2H)-ylidene]ethyl phosphate + 2 H2O + H(+) [RHEA:26297]
Other members. Genes: MXMO3_01070 (A0A2R4MC41)

Pathway: thiamine diphosphate biosynthesis (cofactor biosynthesis) in Maritalea myrionectae.
